Lysine metabolism in Phocaeicola abscessus CCUG 55929
Subsystem of AGORA2 Phocaeicola abscessus CCUG 55929, a genome-scale metabolic model of Phocaeicola abscessus CCUG 55929, version 2.01. It holds 3 reactions and 2 genes.
Reactions are grouped by the subsystem they have in other AGORA2 strains.

- meso-2,6-Diaminoheptanedioate + H+ => CO2 + L-lysine in the cytoplasm. diaminopimelate decarboxylase (EC 4.1.1.20), encoded by lysA [BN102_RS09095].
- L-lysine <=> (3S)-3,6-Diaminohexanoate in the cytoplasm. Lysine 2,3-aminomutase (EC 5.4.3.2), encoded by BN102_RS07400.
- L-2-Amino-6-oxopimelate => H2O + H+ + 2,3,4,5-Tetrahydrodipicolinate in the cytoplasm. L-2-Amino-6-oxopimelate conversion to 2,3,4,5-Tetrahydrodipicolinate (spontaneous), no gene assigned.

Genes: lysA, BN102_RS07400